ROS detoxification in Serratia liquefaciens FDAARGOS 125
Subsystem of AGORA2 Serratia liquefaciens FDAARGOS 125, a genome-scale metabolic model of Serratia liquefaciens FDAARGOS 125, version 2.01. It holds 3 reactions and 6 genes.

- 2 H+ + 2 superoxide -> Hydrogen peroxide + O2 in the cytosol. Superoxide Dismutase (EC 1.15.1.1), encoded by Serratia_liquefaciens_FDAARGOS_125__.RAST.CDS.2440 or Serratia_liquefaciens_FDAARGOS_125__.RAST.CDS.248 or Serratia_liquefaciens_FDAARGOS_125__.RAST.CDS.234. KEGG R00275; MetaNetX MNXR104498.
- Hydrogen peroxide + Reduced thioredoxin -> 2 H2O + Oxidized thioredoxin in the cytosol. hydrogen peroxide reductase (thioredoxin) (EC 1.11.1.7), encoded by Serratia_liquefaciens_FDAARGOS_125__.RAST.CDS.2361. MetaNetX MNXR84323.
- 2 Hydrogen peroxide -> 2 H2O + O2 in the cytosol. Hydrogen-Peroxide:Hydrogen-Peroxide Oxidoreductase Ec:1.11.1.6, encoded by Serratia_liquefaciens_FDAARGOS_125__.RAST.CDS.4231 or Serratia_liquefaciens_FDAARGOS_125__.RAST.CDS.4129. MetaNetX MNXR1045.